tRNA modification in Anaplasma phagocytophilum HZ

Genome GCF_000013125.1 (Alphaproteobacteria); 21 of 67 orthologous groups present.

- DusA, tRNA-dihydrouridine synthase (COG0042; EC 1.3.1.91): APH_RS02445 (WP_011450687.1, 315 aa)
- MiaA, tRNA A37 N6-isopentenylltransferase MiaA (COG0324; EC 2.5.1.75): APH_RS01900 (WP_011450557.1, 312 aa)
- MiaB, tRNA A37 methylthiotransferase MiaB (COG0621; EC 2.8.4.3): APH_RS03500 (WP_011450970.1, 444 aa)
- TsaB, tRNA A37 threonylcarbamoyladenosine modification protein TsaB (COG1214): APH_RS02555 (WP_020848924.1, 192 aa)
- TsaC, tRNA A37 threonylcarbamoyladenosine synthetase subunit TsaC/SUA5/YrdC (COG0009; EC 2.7.7.87): APH_RS03180 (WP_011450878.1, 200 aa)
- TsaD, tRNA A37 threonylcarbamoyltransferase TsaD (COG0533; EC 2.3.1.234): APH_RS02620 (WP_011450734.1, 342 aa), APH_RS04190 (WP_020849059.1, 71 aa)
- TsaE, tRNA A37 threonylcarbamoyladenosine biosynthesis protein TsaE (COG0802): APH_RS05465 (WP_011451354.1, 144 aa)
- TrmD, tRNA G37 N-methylase TrmD (COG0336; EC 2.1.1.228): APH_RS05120 (WP_011451293.1, 232 aa)
- MnmA, tRNA U34 2-thiouridine synthase MnmA/TrmU, contains the PP-loop ATPase domain (COG0482; EC 2.8.1.13): APH_RS03595 (WP_011450997.1, 378 aa)
- MnmE, tRNA U34 5-carboxymethylaminomethyl modifying GTPase MnmE/TrmE (COG0486): APH_RS05215 (WP_011451310.1, 445 aa)
- MnmG, tRNA U34 5-carboxymethylaminomethyl modifying enzyme MnmG/GidA (COG0445): APH_RS00980 (WP_011450366.1, 628 aa)
- PcnB, tRNA nucleotidyltransferase/poly(A) polymerase (COG0617; EC 2.7.7.72): APH_RS04895 (WP_011451254.1, 409 aa)
- SpoU, tRNA G18 (ribose-2'-O)-methylase SpoU (COG0566; EC 2.1.1.34): APH_RS01195 (WP_011450412.1, 258 aa)
- TadA, tRNA(Arg) A34 adenosine deaminase TadA (COG0590; EC 3.5.4.33): APH_RS01405 (WP_021799011.1, 141 aa)
- Tgt, Queuine/archaeosine tRNA-ribosyltransferase (COG0343; EC 2.4.2.29): APH_RS01380 (WP_021799008.1, 392 aa)
- TilS, tRNA(Ile)-lysidine synthase TilS/MesJ or tRNA-C32 2-thiocytidine synthase TtcA (COG0037; EC 6.3.4.19;EC 2.8.1.-): APH_RS04185 (WP_011451125.1, 269 aa), APH_RS06095 (WP_226988814.1, 472 aa)
- Trm7, tRNA-C32/G34 (ribose-2'-O)-methylase Trm7 (COG0293; EC 2.1.1.205): APH_RS02180 (WP_044104100.1, 198 aa)
- CmoM, tRNA-U34 5-carboxymethoxyuridine methylase CmoM (COG2227; EC:2.1.1.-): APH_RS02535 (WP_011450717.1, 236 aa)
- TrmR, tRNA 5-hydroxyU34 O-methylase TrmR/YrrM (COG4122; EC 2.1.1.-): APH_RS02475 (WP_011450695.1, 218 aa)
- TruA, tRNA-U38,U39,U40 pseudouridine synthase TruA (COG0101; EC 5.4.99.12): APH_RS02190 (WP_011450619.1, 246 aa)
- TruB, tRNA-U55 pseudouridine synthase TruB (COG0130; EC 5.4.99.25): APH_RS03140 (WP_011450869.1, 300 aa)
Not found in this genome: MiaE (COG4445), TcdA (COG1179), Bud32 (COG3642), Pcc1 (COG2892), Trm11 (COG1041), TrmB (COG0220), MnmC (COG4121), QueA (COG0809), QueC (COG0603), QueD (COG0720), QueE (COG0602), QueFC (COG0780), QueG (COG1600), CCA1 (COG1746), Cgi121 (COG1617), Gcd14 (COG2519), Pus10 (COG1258), SEN2 (COG1676), SelU (COG2603), Tan1 (COG1818), RluF (COG1187), Thg1 (COG4021), TiaS (COG1571), TmcA (COG1444), TmcAL (COG1323), Trl1 (COG5324), Trm4 (COG0144), Trm5 (COG2520), TrmA (COG2265), TrmFO (COG1206), TrmJ (COG0565), Dcm (COG0270), CmoB (COG0500), TapT (COG1187), TrmK (COG2384), TrmL (COG0219), TrmN6 (COG4123), TrmO (COG1720), TrmY (COG1901), Trm1 (COG1867), Trm10 (COG2419), Trm14 (COG0116), TruD (COG0585), Tyw1 (COG0731), Tyw3 (COG1590),  (COG2117)
